Pathway: O-Antigen nucleotide sugar biosynthesis - Pseudogulbenkiania sp. NH8B
KEGG pathway pse00541
Organism: Pseudogulbenkiania sp. NH8B (Prokaryotes > Bacteria > Betaproteobacteria > Pseudogulbenkiania)
Projected from a reference pathway through KEGG orthologs, so not all of it need apply to this organism.
Class: Metabolism > Glycan biosynthesis and metabolism

## ADP-LDmanHep biosynthesis, sedoheptulose-7P => ADP-LDmanHep (module M00064, complete in this genome)
1. Sedoheptulose 7-phosphate <=> D-glycero-beta-D-manno-Heptose 7-phosphate (R05645, EC 5.3.1.28). Catalysed by D-sedoheptulose 7-phosphate isomerase: NH8B_3804.
2. D-glycero-beta-D-manno-Heptose 7-phosphate => D-glycero-beta-D-manno-Heptose 1,7-bisphosphate. ATP + D-glycero-beta-D-manno-Heptose 7-phosphate <=> ADP + D-glycero-beta-D-manno-Heptose 1,7-bisphosphate (R05646, EC 2.7.1.167). Catalysed by D-glycero-beta-D-manno-heptose-7-phosphate kinase: NH8B_3220.
3. D-glycero-beta-D-manno-Heptose 1,7-bisphosphate => D-glycero-beta-D-manno-Heptose 1-phosphate. D-glycero-beta-D-manno-Heptose 1,7-bisphosphate + H2O <=> D-glycero-beta-D-manno-Heptose 1-phosphate + Orthophosphate (R05647, EC 3.1.3.82). Catalysed by D-glycero-D-manno-heptose 1,7-bisphosphate phosphatase: NH8B_0850.
4. D-glycero-beta-D-manno-Heptose 1-phosphate => ADP-D-glycero-beta-D-manno-heptose. ATP + D-glycero-beta-D-manno-Heptose 1-phosphate <=> Diphosphate + ADP-D-glycero-beta-D-manno-heptose (R05644, EC 2.7.7.70). Catalysed by D-glycero-beta-D-manno-heptose 1-phosphate adenylyltransferase: NH8B_3926.
5. ADP-D-glycero-beta-D-manno-heptose <=> ADP-L-glycero-beta-D-manno-heptose (R05176, EC 5.1.3.20). Catalysed by ADP-L-glycero-D-manno-heptose 6-epimerase: NH8B_3218.

## CMP-KDO biosynthesis, ribulose-5P => CMP-KDO (module M00063, complete in this genome)
1. D-Ribulose 5-phosphate <=> D-Arabinose 5-phosphate. D-Arabinose 5-phosphate <=> D-Ribulose 5-phosphate (R01530, EC 5.3.1.13). Catalysed by arabinose-5-phosphate isomerase: NH8B_3324.
2. D-Arabinose 5-phosphate => 3-Deoxy-D-manno-octulosonate 8-phosphate. 3-Deoxy-D-manno-octulosonate 8-phosphate + Orthophosphate <=> Phosphoenolpyruvate + D-Arabinose 5-phosphate + H2O (R03254, EC 2.5.1.55). Catalysed by 2-dehydro-3-deoxyphosphooctonate aldolase (KDO 8-P synthase): NH8B_0932.
3. 3-Deoxy-D-manno-octulosonate 8-phosphate => 3-Deoxy-D-manno-octulosonate. 3-Deoxy-D-manno-octulosonate 8-phosphate + H2O <=> 3-Deoxy-D-manno-octulosonate + Orthophosphate (R03350, EC 3.1.3.45). Catalysed by 3-deoxy-D-manno-octulosonate 8-phosphate phosphatase (KDO 8-P phosphatase): NH8B_3325.
4. 3-Deoxy-D-manno-octulosonate => CMP-3-deoxy-D-manno-octulosonate. CTP + 3-Deoxy-D-manno-octulosonate <=> Diphosphate + CMP-3-deoxy-D-manno-octulosonate (R03351, EC 2.7.7.38). Catalysed by 3-deoxy-manno-octulosonate cytidylyltransferase (CMP-KDO synthetase): NH8B_3342.

## dTDP-L-Rha biosynthesis, Glc-1P => dTDP-L-Rha (module M00793, complete in this genome)
1. D-Glucose 1-phosphate => dTDP-glucose. dTTP + D-Glucose 1-phosphate <=> Diphosphate + dTDP-glucose (R02328, EC 2.7.7.24). Catalysed by glucose-1-phosphate thymidylyltransferase: rfbA (NH8B_1217), rfbA (NH8B_3540).
2. dTDP-glucose => dTDP-4-oxo-6-deoxy-D-glucose. dTDP-glucose <=> dTDP-4-oxo-6-deoxy-D-glucose + H2O (R06513, EC 4.2.1.46). Catalysed by dTDP-glucose 4,6-dehydratase: NH8B_1215, NH8B_3538.
3. dTDP-4-oxo-6-deoxy-D-glucose <=> dTDP-4-dehydro-beta-L-rhamnose (R06514, EC 5.1.3.13). Catalysed by dTDP-4-dehydrorhamnose 3,5-epimerase: NH8B_1218, NH8B_3541.
4. dTDP-4-dehydro-beta-L-rhamnose => dTDP-L-rhamnose. dTDP-L-rhamnose + NADP+ <=> dTDP-4-dehydro-beta-L-rhamnose + NADPH + H+ (R02777, EC 1.1.1.133). Catalysed by dTDP-4-dehydrorhamnose reductase: NH8B_1216, NH8B_3539.

## GDP-L-Fuc biosynthesis, GDP-Man => GDP-L-Fuc (module M01016, complete in this genome)
1. GDP-mannose => GDP-4-dehydro-6-deoxy-D-mannose. GDP-mannose <=> GDP-4-dehydro-6-deoxy-D-mannose + H2O (R00888, EC 4.2.1.47). Catalysed by GDPmannose 4,6-dehydratase: NH8B_3558.
2. GDP-4-dehydro-6-deoxy-D-mannose => GDP-L-fucose. GDP-L-fucose + NADP+ <=> GDP-4-dehydro-6-deoxy-D-mannose + NADPH + H+ (R05692, EC 1.1.1.271). Catalysed by GDP-L-fucose synthase: NH8B_3559.

## UDP-ManNAc3NAcA biosynthesis, UDP-GlcNAc => UDP-ManNAc3NAcA (module M01035, partly present)
1. UDP-N-acetyl-alpha-D-glucosamine => UDP-N-acetyl-2-amino-2-deoxy-D-glucuronate. UDP-N-acetyl-alpha-D-glucosamine + 2 NAD+ + H2O <=> UDP-N-acetyl-2-amino-2-deoxy-D-glucuronate + 2 NADH + 2 H+ (R00421, EC 1.1.1.136). Catalysed by UDP-N-acetyl-D-glucosamine/UDP-N-acetyl-D-galactosamine dehydrogenase: NH8B_3694.
2. UDP-N-acetyl-2-amino-2-deoxy-D-glucuronate => UDP-2-acetamido-2-deoxy-alpha-D-ribo-hex-3-uluronate. UDP-N-acetyl-2-amino-2-deoxy-D-glucuronate + NAD+ <=> UDP-2-acetamido-2-deoxy-alpha-D-ribo-hex-3-uluronate + NADH + H+ (R10140, EC 1.1.1.335). Catalysed by UDP-N-acetyl-2-amino-2-deoxyglucuronate dehydrogenase: NH8B_0413.
3. UDP-2-acetamido-2-deoxy-alpha-D-ribo-hex-3-uluronate => UDP-2-acetamido-3-amino-2,3-dideoxy-alpha-D-glucuronate. UDP-2-acetamido-2-deoxy-alpha-D-ribo-hex-3-uluronate + L-Glutamate <=> UDP-2-acetamido-3-amino-2,3-dideoxy-alpha-D-glucuronate + 2-Oxoglutarate (R10141, EC 2.6.1.98). Catalysed by UDP-2-acetamido-2-deoxy-ribo-hexuluronate aminotransferase: NH8B_0416.
4. UDP-2-acetamido-3-amino-2,3-dideoxy-alpha-D-glucuronate => UDP-2,3-diacetamido-2,3-dideoxy-alpha-D-glucuronate. Acetyl-CoA + UDP-2-acetamido-3-amino-2,3-dideoxy-alpha-D-glucuronate <=> CoA + UDP-2,3-diacetamido-2,3-dideoxy-alpha-D-glucuronate (R10100, EC 2.3.1.201). Catalysed by UDP-2-acetamido-3-amino-2,3-dideoxy-glucuronate N-acetyltransferase: NH8B_0415.
5. UDP-2,3-diacetamido-2,3-dideoxy-alpha-D-glucuronate => UDP-2,3-diacetamido-2,3-dideoxy-alpha-D-mannuronate. Reaction R09600. No gene is listed for this step.

## CMP-Pse5Ac7Ac biosynthesis, UDP-GlcNAc => CMP-Pse5Ac7Ac (module M01007, partly present)
1. UDP-N-acetyl-alpha-D-glucosamine => UDP-2-acetamido-2,6-dideoxy-beta-L-arabino-hexos-4-ulose. UDP-N-acetyl-alpha-D-glucosamine <=> UDP-2-acetamido-2,6-dideoxy-beta-L-arabino-hexos-4-ulose + H2O (R09697, EC 4.2.1.115). Catalysed by UDP-N-acetylglucosamine 4,6-dehydratase: capD (NH8B_3543).
2. UDP-2-acetamido-2,6-dideoxy-beta-L-arabino-hexos-4-ulose => UDP-4-amino-4,6-dideoxy-N-acetyl-beta-L-altrosamine. Reaction R09825. No gene is listed for this step.
3. UDP-4-amino-4,6-dideoxy-N-acetyl-beta-L-altrosamine => UDP-2,4-bis(acetamido)-2,4,6-trideoxy-beta-L-altropyranose. UDP-4-amino-4,6-dideoxy-N-acetyl-beta-L-altrosamine + Acetyl-CoA <=> UDP-2,4-bis(acetamido)-2,4,6-trideoxy-beta-L-altropyranose + CoA (R09842, EC 2.3.1.202). Catalysed by UDP-4-amino-4,6-dideoxy-N-acetyl-beta-L-altrosamine N-acetyltransferase: NH8B_3547.
4. UDP-2,4-bis(acetamido)-2,4,6-trideoxy-beta-L-altropyranose => 2,4-Bis(acetamido)-2,4,6-trideoxy-beta-L-altropyranose. Reaction R09834. No gene is listed for this step.
5. 2,4-Bis(acetamido)-2,4,6-trideoxy-beta-L-altropyranose => Pseudaminic acid. 2,4-Bis(acetamido)-2,4,6-trideoxy-beta-L-altropyranose + Phosphoenolpyruvate + H2O <=> Pseudaminic acid + Orthophosphate (R09841, EC 2.5.1.97). Catalysed by pseudaminic acid synthase: NH8B_3550.
6. Pseudaminic acid => CMP-pseudaminic acid. Pseudaminic acid + CTP <=> CMP-pseudaminic acid + Diphosphate (R09843, EC 2.7.7.81). Catalysed by pseudaminic acid cytidylyltransferase: NH8B_3545.

## GDP-DDmanHep biosynthesis, sedoheptulose-7P => GDP-DDmanHep (module M01028, partly present)
1. Sedoheptulose 7-phosphate <=> D-glycero-alpha-D-manno-Heptose 7-phosphate (R09769, EC 5.3.1.28). Catalysed by D-sedoheptulose 7-phosphate isomerase: NH8B_3804.
2. D-glycero-alpha-D-manno-Heptose 7-phosphate => D-glycero-alpha-D-manno-Heptose 1,7-bisphosphate. Reaction R09770. No gene is listed for this step.
3. D-glycero-alpha-D-manno-Heptose 1,7-bisphosphate => D-glycero-alpha-D-manno-Heptose 1-phosphate. D-glycero-alpha-D-manno-Heptose 1,7-bisphosphate + H2O <=> D-glycero-alpha-D-manno-Heptose 1-phosphate + Orthophosphate (R09771, EC 3.1.3.83). Catalysed by D-glycero-D-manno-heptose 1,7-bisphosphate phosphatase: NH8B_0850.
4. D-glycero-alpha-D-manno-Heptose 1-phosphate => GDP-D-glycero-alpha-D-manno-heptose. Reaction R09772. No gene is listed for this step.

## Further reactions
- UDP-N-acetyl-alpha-D-glucosamine => UDP-2-acetamido-4-dehydro-2,6-dideoxyglucose. UDP-N-acetyl-alpha-D-glucosamine <=> UDP-2-acetamido-4-dehydro-2,6-dideoxyglucose + H2O (R10266, EC 4.2.1.135). Catalysed by UDP-N-acetylglucosamine 4,6-dehydratase: capD (NH8B_0428).
- UDP-glucose => UDP-glucuronate. UDP-glucose + H2O + 2 NAD+ <=> UDP-glucuronate + 2 NADH + 2 H+ (R00286, EC 1.1.1.22). Catalysed by UDPglucose 6-dehydrogenase: NH8B_3221.
- CDP-4-dehydro-6-deoxy-D-glucose => CDP-4-dehydro-3,6-dideoxy-D-glucose. CDP-4-dehydro-3,6-dideoxy-D-glucose + NAD+ + H2O <=> CDP-4-dehydro-6-deoxy-D-glucose + NADH + H+ (R03391, EC 1.17.1.1). Catalysed by CDP-4-dehydro-6-deoxyglucose reductase, E3: NH8B_3481.
- CDP-4-dehydro-6-deoxy-D-glucose => CDP-4-dehydro-3,6-dideoxy-D-glucose. CDP-4-dehydro-3,6-dideoxy-D-glucose + NADP+ + H2O <=> CDP-4-dehydro-6-deoxy-D-glucose + NADPH + H+ (R03392, EC 1.17.1.1). Catalysed by CDP-4-dehydro-6-deoxyglucose reductase, E3: NH8B_3481.
- UDP-N-acetyl-D-galactosamine => UDP-N-acetyl-D-galactosaminuronic acid. UDP-N-acetyl-D-galactosamine + 2 NAD+ + H2O <=> UDP-N-acetyl-D-galactosaminuronic acid + 2 NADH + 2 H+ (R06894, EC 1.1.1.-). Catalysed by UDP-N-acetyl-D-glucosamine/UDP-N-acetyl-D-galactosamine dehydrogenase: NH8B_3694.
- dTDP-4-oxo-6-deoxy-D-glucose => dTDP-4-amino-4,6-dideoxy-D-galactose. dTDP-4-amino-4,6-dideoxy-D-galactose + 2-Oxoglutarate <=> dTDP-4-oxo-6-deoxy-D-glucose + L-Glutamate (R04438, EC 2.6.1.59). Catalysed by dTDP-4-amino-4,6-dideoxygalactose transaminase: NH8B_0486.
- D-Mannose 1-phosphate <=> GDP-mannose. GTP + D-Mannose 1-phosphate <=> Diphosphate + GDP-mannose (R00885, EC 2.7.7.13). Catalysed by mannose-1-phosphate guanylyltransferase: NH8B_3563.
- D-Glucose 1-phosphate <=> UDP-glucose. UTP + D-Glucose 1-phosphate <=> Diphosphate + UDP-glucose (R00289, EC 2.7.7.9). Catalysed by UTP--glucose-1-phosphate uridylyltransferase: NH8B_0477.
- N-Acetyl-alpha-D-glucosamine 1-phosphate => UDP-N-acetyl-alpha-D-glucosamine. UTP + N-Acetyl-alpha-D-glucosamine 1-phosphate <=> Diphosphate + UDP-N-acetyl-alpha-D-glucosamine (R00416, EC 2.7.7.23). Catalysed by bifunctional UDP-N-acetylglucosamine pyrophosphorylase / glucosamine-1-phosphate N-acetyltransferase: NH8B_3785.

## Compounds on the reference map, across all species
UDP-glucose; UDP-N-acetyl-alpha-D-glucosamine; GDP-mannose; D-Glucose 1-phosphate; CMP-N-acetylneuraminate; UDP-glucuronate; D-Ribulose 5-phosphate; UDP-N-acetyl-D-galactosamine; N-Acetylneuraminate; D-Mannose 6-phosphate; GDP-L-fucose; CDP-glucose; D-Mannose 1-phosphate; N-Acetyl-D-mannosamine; dTDP-4-dehydro-beta-L-rhamnose; dTDP-glucose; Ferricytochrome b5; Ferrocytochrome b5; D-Arabinose 5-phosphate; UDP-N-acetyl-D-mannosamine; 3-Deoxy-D-manno-octulosonate; CDP-4-dehydro-6-deoxy-D-glucose; GDP-4-dehydro-6-deoxy-D-mannose; CDP-abequose; UDP-L-rhamnose; UDP-L-iduronate; GDP-6-deoxy-D-talose; GDP-6-deoxy-D-mannose; dTDP-6-deoxy-beta-L-talose; dTDP-L-rhamnose; N-Glycoloyl-neuraminate; CDP-3,6-dideoxy-D-glucose; CDP-3,6-dideoxy-D-mannose; CMP-N-glycoloylneuraminate; UDP-4-dehydro-6-deoxy-D-glucose; CMP-3-deoxy-D-manno-octulosonate; N-Acetyl-D-mannosamine 6-phosphate; dTDP-4-amino-4,6-dideoxy-D-glucose; CDP-4-dehydro-3,6-dideoxy-D-glucose; dTDP-4-amino-4,6-dideoxy-D-galactose; 3-Deoxy-D-manno-octulosonate 8-phosphate; N-Acetyl-alpha-D-glucosamine 1-phosphate; UDP-N-acetyl-2-amino-2-deoxy-D-glucuronate; UDP-2-acetamido-4-dehydro-2,6-dideoxyglucose; UDP-2-acetamido-4-amino-2,4,6-trideoxy-alpha-D-glucose; Sedoheptulose 7-phosphate; dTDP-4-acetamido-4,6-dideoxy-D-glucose; UDP-N-acetyl-D-mannosaminouronate; N-Acetylneuraminate 9-phosphate; ADP-D-glycero-beta-D-manno-heptose; ADP-L-glycero-beta-D-manno-heptose; dTDP-D-fucose; D-glycero-beta-D-manno-Heptose 7-phosphate; D-glycero-beta-D-manno-Heptose 1-phosphate; D-glycero-beta-D-manno-Heptose 1,7-bisphosphate; dTDP-4-oxo-6-deoxy-D-glucose; dTDP-3-oxo-6-deoxy-D-glucose; dTDP-3-amino-3,6-dideoxy-D-glucose; UDP-N-acetyl-D-galactosaminuronic acid; UDP-L-Ara4N; UDP-L-Ara4FN; UDP-L-Ara4O; Undecaprenyl phosphate alpha-L-Ara4FN; Undecaprenyl phosphate alpha-L-Ara4N; CDP-4-dehydro-3,6-dideoxy-D-glucose epimer; CDP-ascarylose; UDP-4-keto-rhamnose; UDP-2,3-diacetamido-2,3-dideoxy-alpha-D-glucuronate; UDP-2,3-diacetamido-2,3-dideoxy-alpha-D-mannuronate; UDP-2-acetamido-2,6-dideoxy-beta-L-arabino-hexos-4-ulose; D-glycero-alpha-D-manno-Heptose 7-phosphate; D-glycero-alpha-D-manno-Heptose 1,7-bisphosphate; D-glycero-alpha-D-manno-Heptose 1-phosphate; GDP-D-glycero-alpha-D-manno-heptose; dTDP-3-amino-3,6-dideoxy-alpha-D-galactopyranose; dTDP-3-dehydro-6-deoxy-alpha-D-galactopyranose; UDP-4-amino-4,6-dideoxy-N-acetyl-beta-L-altrosamine; UDP-2,4-bis(acetamido)-2,4,6-trideoxy-beta-L-altropyranose; 2,4-Bis(acetamido)-2,4,6-trideoxy-beta-L-altropyranose; Pseudaminic acid; CMP-pseudaminic acid; dTDP-3-acetamido-3,6-dideoxy-alpha-D-galactopyranose; UDP-N,N'-diacetylbacillosamine; UDP-2-acetamido-3-amino-2,3-dideoxy-alpha-D-glucuronate; UDP-2-acetamido-2-deoxy-alpha-D-ribo-hex-3-uluronate; dTDP-4-acetamido-4,6-dideoxy-alpha-D-galactose; N,N'-Diacetyllegionaminate; CMP-N,N'-diacetyllegionaminate; 2,4-Diacetamido-2,4,6-trideoxy-D-mannopyranose; GDP-4-dehydro-3,6-dideoxy-alpha-D-mannose; GDP-beta-L-colitose; GDP-4-amino-4,6-dideoxy-alpha-D-mannose; GDP-4-acetamido-4,6-dideoxy-alpha-D-mannose; dTDP-alpha-D-fucofuranose; UDP-2-acetamido-2,6-dideoxy-beta-L-talose; UDP-2-acetamido-2,6-dideoxy-beta-L-lyxo-4-hexulose; UDP-N-acetyl-beta-L-fucosamine; 3-Deoxy-D-glycero-D-galacto-non-2-ulopyranosonate; 3-Deoxy-D-glycero-D-galacto-non-2-ulopyranosonate 9-phosphate; CMP-3-deoxy-D-glycero-D-galacto-non-2-ulopyranosonate; UDP-2-acetamido-2-deoxy-alpha-D-galacturonamide; UDP-2,3-dideoxy-2-acetamido-3-acetamidino-alpha-D-mannuronic acid; UDP-2-acetamido-4-(D-alanylamino)-2,4,6-trideoxy-alpha-D-glucopyranose; UDP-2-acetamido-4-(D-alanylamino)-2,4,6-trideoxy-alpha-D-mannopyranose; 2-Acetamido-4-(D-alanylamino)-2,4,6-trideoxy-D-mannopyranose; 5-N-Acetyl-7-N-(D-alanyl)-legionaminic acid; CMP-5-N-acetyl-7-N-(D-alanyl)-legionaminic acid; UDP-2,4-diacetamido-2,4,6-trideoxy-beta-L-idose; UDP-2,4-diacetamido-2,4,6-trideoxy-beta-L-gulose; 2,4-Diacetamido-2,4,6-trideoxy-beta-L-gulose; 5,7-Diacetamido-3,5,7,9-tetradeoxy-L-glycero-D-galacto-non-2-ulosonic acid; CMP-5,7-diacetamido-3,5,7,9-tetradeoxy-L-glycero-D-galacto-non-2-ulosonic acid; dTDP-3-acetamido-3,6-dideoxy-alpha-D-glucose; UDP-2-acetamido-2,6-dideoxy-alpha-D-galactose; UDP-2-acetamido-2,6-dideoxy-alpha-D-glucose; UDP-2,6-dideoxy-2-acetamidino-beta-L-galactose; UDP-4-amino-4,6-dideoxy-N-acetyl-beta-L-idosamine; GDP-N-formyl-alpha-D-perosamine; UDP-2-acetamido-4-amino-2,4,6-trideoxy-D-galactose; UDP-2-acetamido-2-deoxy-L-altruronic acid; UDP-N-acetyl-alpha-D-xylosamine; UDP-yelosamine

## Modules complete in this genome
- CMP-KDO biosynthesis, ribulose-5P => CMP-KDO (M00063)
- ADP-LDmanHep biosynthesis, sedoheptulose-7P => ADP-LDmanHep (M00064)
- dTDP-L-Rha biosynthesis, Glc-1P => dTDP-L-Rha (M00793)
- GDP-L-Fuc biosynthesis, GDP-Man => GDP-L-Fuc (M01016)

## Related pathways
- Pentose phosphate pathway; Fructose and mannose metabolism; Amino sugar and nucleotide sugar metabolism; Lipopolysaccharide biosynthesis
